A KEGG organism pathway
Organism: Methylorubrum sp. GM97 (Prokaryotes > Bacteria > Alphaproteobacteria > Methylorubrum)
The steps and any description are KEGG's general ones. This genome's genes are matched to them by orthology.
Only part of this genome's gene assignments is listed here.

[Interactions and regulation (reference wiring, genes placed by orthology)]
- Orthophosphate is linked to phoR (relation type not given).
- phoR activates phoB by phosphorylation.
- Nitrogen is linked to ntrB and ntrY (relation type not given).
- ntrY activates ntrX by phosphorylation.
- ntrX induces expression of nifA-2.
- ntrB activates ntrC by phosphorylation.
- ntrC induces expression of glnII/glnA/MSPGM_37140 [glnA].
- Succinate/(S)-Malate/L-Aspartate is linked to dctB_1/dctB_2 (relation type not given).
- dctB_1/dctB_2 activates dctD-1/dctD by phosphorylation.
- MSPGM_04340 [pleC]/MSPGM_07580 [pleC] activates pleD by phosphorylation.
- pleD is linked to 3',5'-Cyclic diGMP (relation type not given).
- Oxygen is linked to fixL_2 (relation type not given).

[Genes]
- petA (MSPGM_24880): ubiquinol-cytochrome c reductase iron-sulfur subunit [K00411; EC 7.1.1.8]
- MSPGM_12850: hypothetical protein [K00424; EC 7.1.1.7]
- MSPGM_05970: ubiquinol oxidase subunit II, cyanide insensitive [K00426; EC 7.1.1.7]
- cydB (MSPGM_12840): cytochrome d ubiquinol oxidase subunit II [K00426; EC 7.1.1.7]
- cheR (MSPGM_14620): chemotaxis protein methyltransferase CheR [K00575; EC 2.1.1.80]
- MSPGM_27920: chemotaxis protein methyltransferase CheR [K00575; EC 2.1.1.80]
- cheR2 (MSPGM_44630): chemotaxis protein methyltransferase CheR [K00575; EC 2.1.1.80]
- MSPGM_32050: acetyl-CoA acetyltransferase [K00626; EC 2.3.1.9]
- glnD (MSPGM_02990): [protein-PII] uridylyltransferase [K00990; EC 2.7.7.59]
- kdpA (MSPGM_02040): potassium-transporting ATPase potassium-binding subunit [K01546]
- kdpB (MSPGM_02060): potassium-transporting ATPase ATP-binding subunit [K01547; EC 7.2.2.6]
- kdpC (MSPGM_02070): potassium-transporting ATPase KdpC subunit [K01548]
- glnII (MSPGM_23580): glutamine synthetase [K01915; EC 6.3.1.2]
- glnA (MSPGM_23590): glutamine synthetase [K01915; EC 6.3.1.2]
- MSPGM_37140: glutamine synthetase [K01915; EC 6.3.1.2]
- pstS (MSPGM_48350): phosphate transport system substrate-binding protein [K02040]
- ctaA (MSPGM_15390): heme a synthase [K02259; EC 1.17.99.9]
- ctpC (MSPGM_24240): pilus assembly protein CpaB [K02279]
- ctpD (MSPGM_24250): pilus assembly protein CpaC [K02280]
- ctpG (MSPGM_24280): pilus assembly protein CpaF [K02283; EC 7.4.2.8]
- dnaA (MSPGM_00010): chromosomal replication initiator protein [K02313]
- MSPGM_05720: hypothetical protein [K02406]
- pleD (MSPGM_08150): two-component system, cell cycle response regulator [K02488; EC 2.7.7.65]
- motA (MSPGM_05380): chemotaxis protein MotA [K02556]
- pomA (MSPGM_49550): chemotaxis protein MotA [K02556]
- nifA-2 (MSPGM_10100): Nif-specific regulatory protein [K02584]
- rpoN2 (MSPGM_24460): RNA polymerase sigma-54 factor [K03092]
- cheB2_1 (MSPGM_14610): two-component system, chemotaxis family, protein-glutamate methylesterase/glutaminase [K03412; EC 3.1.1.61, 3.5.1.44]
- cheB2_2 (MSPGM_27960): two-component system, chemotaxis family, protein-glutamate methylesterase/glutaminase [K03412; EC 3.1.1.61, 3.5.1.44]
- cheB3 (MSPGM_44650): two-component system, chemotaxis family, protein-glutamate methylesterase/glutaminase [K03412; EC 3.1.1.61, 3.5.1.44]
- MSPGM_37460: iron dicitrate transporter FecR [K07165]
- phoR (MSPGM_26400): two-component system, OmpR family, phosphate regulon sensor histidine kinase PhoR [K07636; EC 2.7.13.3]
- phoB (MSPGM_48400): two-component system, OmpR family, phosphate regulon response regulator PhoB [K07657]
- MSPGM_45680: sensor histidine kinase [K07675; EC 2.7.13.3]
- ntrB (MSPGM_27760): two-component system, NtrC family, nitrogen regulation sensor histidine kinase GlnL [K07708; EC 2.7.13.3]
- ntrC (MSPGM_27770): two-component system, NtrC family, nitrogen regulation response regulator GlnG [K07712]
- MSPGM_04340: signal transduction histidine kinase [K07716; EC 2.7.13.3]
- MSPGM_07580: two-component sensor histidine kinase [K07716; EC 2.7.13.3]
- ddpX (MSPGM_06840): zinc D-Ala-D-Ala dipeptidase [K08641; EC 3.4.13.22]
- MSPGM_26900: light-harvesting protein B-870 alpha chain [K08926]
- phoC (MSPGM_15000): acid phosphatase (class A) [K09474; EC 3.1.3.2]
- dctB_1 (MSPGM_11200): two-component system, NtrC family, C4-dicarboxylate transport sensor histidine kinase DctB [K10125; EC 2.7.13.3]
- dctB_2 (MSPGM_30210): two-component system, NtrC family, C4-dicarboxylate transport sensor histidine kinase DctB [K10125; EC 2.7.13.3]
- dctD-1 (MSPGM_11190): two-component system, NtrC family, C4-dicarboxylate transport response regulator DctD [K10126]
- dctD (MSPGM_30220): two-component system, NtrC family, C4-dicarboxylate transport response regulator DctD [K10126]
- ctpH (MSPGM_24290): tight adherence protein B [K12510]
- ctpI (MSPGM_24300): tight adherence protein C [K12511]
- MSPGM_14570: histidine phosphotransferase [K13588]
- ntrY (MSPGM_27790): two-component system, NtrC family, nitrogen regulation sensor histidine kinase NtrY [K13598; EC 2.7.13.3]
- ntrX (MSPGM_27800): two-component system, NtrC family, nitrogen regulation response regulator NtrX [K13599]
- fixL_2 (MSPGM_34810): two-component system, LuxR family, sensor kinase FixL [K14986; EC 2.7.13.3]
- fixK_2 (MSPGM_34790): CRP/FNR family transcriptional regulator, nitrogen fixation regulation protein [K15861]

This pathway is Two-component system - Methylorubrum sp. GM97.
KEGG pathway metq02020
Class: Environmental Information Processing > Signal transduction
